NAC105 targets
Arabidopsis thaliana, PlantRegMap

Transcription factor gene: AT5G66300

Targets with a motif in open or footprinted chromatin (232):
AT4G25090, AT2G15730, AT5G23340, AT2G24370, AT1G17430, AT4G34360, AT5G26731, AT1G48953, AT3G10320, PDE247, AT1G77340, CDL1, AT3G17626, AT4G29905, DPE1, AT3G26720, AT1G03440, AT4G08360, GA3OX1, BZIP49, TBL12, TAPX, Toc90, ORA47, AT5G55150,
AT5G40690, ATLIG4, CRY2, NAC102, AT1G21660, DREB2C, AT4G38560, MPK14, SEC, ABCA3, AT2G44930, AT1G60995, AT3G21790, AT5G24080, AT2G37150, CRK18, AT3G03060, AT5G64220, AT2G32600, NDA1, AT1G11572, AT5G52490, AT5G49350, AT1G24440, RLP36,
AT4G39530, NAC010, AT5G21080, AT1G09920, AT1G65160, AT2G30840, AT1G65150, AT3G15040, AT1G32920, AT3G45730, AOX2, AT3G02590, AT1G50100, AT5G14730, CYP88A3, AT4G00467, AT3G54130, AT1G28260, AT3G58020, GAD5, AT1G49900, AT5G41780, AT1G77350, AT2G17660, AT2G41780,
AT4G38552, AT5G57970, SPPL2, AT1G30475, MPK1, AT2G29360, AT2G18670, AT5G40040, SPPL5, AT3G01820, SWI1, SKIP5, NAP7, AT2G23270, ATE1, OFP17, AT5G48660, LCBK1, AT4G01180, AT4G24910, AT4G08740, AT4G33170, AT3G60410, AT3G05350, WIH3,
AT5G15390, OWL1, AT3G01190, AT3G53611, AT2G37160, AT1G17310, AT1G19690, AT2G31410, PHYB, AT1G77480, MS3, AT1G06640, AT2G46995, AT2G37800, AT5G64541, AT3G02630, WRKY51, AO1, LNG1, AT2G39630, AT1G75870, MGE1, GSTU24, BAS, AT3G24570,
AT1G02330, AT3G06780, AT1G69325, AT5G14495, AT5G10190, AT2G17670, AT2G33855, CSLB01, PRA1.A3, AT2G18190, AT2G16881, ABCG28, AT3G21781, AT1G35330, CYP86C3, BHLH32, AT1G69630, GPX2, AT3G53490, HSP23.6-MITO, AT4G08555, AT5G38700, AT3G56080, AT5G57960, AT3G05193,
AT3G10680, AT3G01830, AT2G35470, ORP2A, AT1G73340, AT1G23100, PTAC16, CRF5, AT4G28460, AT3G63290, TET2, CDPK6, EMB1895, AT4G38710, APRL4, AT5G14980, TTL4, AT2G16880, iPGAM1, AT2G18193, AT3G56360, AT5G60750, CYP718, AT1G05700, AT5G06970,
AT4G08730, AT4G36680, AT1G75580, RCD1, MIR156h, AT3G19240, AT3G53970, AT5G53960, AT4G37170, AT5G65240, AT1G01453, AT5G51530, CAX7, AT5G02385, AT2G35480, PDLP1, AT5G06890, PHB5, AT3G52350, AT1G02040, AT4G09970, AT2G36540, AT3G62630, AT2G27389, AT3G24580,
AT1G17510, AT2G38790, AT4G39670, AT1G67250, NAC046, AT1G07120, NAT7, AT1G26410, ANAC087, WRKY11, CPK5, AOX1A, AT3G26580, LOX6, AT4G36970, DRT111, AT1G77730, AT5G38610, AT5G20310, CYP706A2, AT5G09770, AT5G64460, WRKY33, AT2G47740, AT3G25573,
YUC8, AT5G64230, AT1G50930, AT5G42290, ATL8, AT3G50690, AT1G23710
